MapMan bin: Protein biosynthesis > ribosome biogenesis > rRNA biosynthesis > post-transcriptional rRNA modification > methylation > rRNA guanosine methyltransferase (RID2/Bud23/WBSCR22)
Species: Lonicera japonica
Database: MapMan bin assignment (PLAZA 5.0)
Identifier: 17.1.1.2.1.4
Parent bin: Protein biosynthesis > ribosome biogenesis > rRNA biosynthesis > post-transcriptional rRNA modification > methylation

Genes assigned to this bin (2):
- Lj5C681T1
- Lj7C624G8
